Pathway: Glycosphingolipid biosynthesis - lacto and neolacto series - Numenius arquata (Eurasian curlew)
KEGG pathway narq00601
Organism: Numenius arquata (Eurasian curlew) (Eukaryotes > Animals > Birds > other Neoaves)
The steps and any description are KEGG's general ones. This genome's genes are matched to them by orthology.
Only part of this genome's gene assignments is listed here.
Class: Metabolism > Glycan biosynthesis and metabolism

## Glycosphingolipid biosynthesis, lacto-series, LacCer => Lc4Cer (module M00070, complete in this genome)
Step 1: Lactosylceramide => Lc3Cer. UDP-N-acetyl-D-glucosamine + Lactosylceramide <=> UDP + Lc3Cer (R05971, EC 2.4.1.206). Catalysed by beta-1,3-N-acetylglucosaminyltransferase 5: B3GNT5 (141468532).
Step 2: Lc3Cer => Lc4Cer. UDP-D-galactose + Lc3Cer <=> UDP + Lc4Cer (R06006, EC 2.4.1.86). Catalysed by beta-1,3-galactosyltransferase 1: B3GALT1 (141463310); beta-1,3-galactosyltransferase 2: B3GALT2 (141467685).

## Further reactions
* Lc3Cer => Paragloboside. UDP-D-galactose + Lc3Cer <=> UDP + Paragloboside (R05977, EC 2.4.1.275, 2.4.1.-). Catalysed by beta-1,4-galactosyltransferase 1: B4GALT1 (141476994); beta-1,4-galactosyltransferase 2: B4GALT2 (141467153); beta-1,4-galactosyltransferase 3: B4GALT3 (141465119); beta-1,4-galactosyltransferase 4: B4GALT4 (141463514).
* Lc4Cer => 3'-isoLM1. CMP-N-acetylneuraminate + Lc4Cer <=> CMP + 3'-isoLM1 (R06153, EC 2.4.3.6). Catalysed by N-acetyllactosaminide alpha-2,3-sialyltransferase (sialyltransferase 6): ST3GAL3 (141466972); beta-galactoside alpha-2,3-sialyltransferase (sialyltransferase 4C): ST3GAL4 (141474504).
* Paragloboside => nLc5Cer. UDP-N-acetyl-D-glucosamine + Paragloboside <=> UDP + nLc5Cer (R05975, EC 2.4.1.149). Catalysed by N-acetyllactosaminide beta-1,3-N-acetylglucosaminyltransferase: B3GNT2 (141466710).
* nLc5Cer => nLc6Cer. UDP-D-galactose + nLc5Cer <=> UDP + nLc6Cer (R06033, EC 2.4.1.-). Catalysed by beta-1,4-galactosyltransferase 1: B4GALT1; beta-1,4-galactosyltransferase 3: B4GALT3; beta-1,4-galactosyltransferase 4: B4GALT4.
* nLc6Cer => nLc7Cer. UDP-N-acetyl-D-glucosamine + nLc6Cer <=> UDP + nLc7Cer (R05974, EC 2.4.1.149). Catalysed by N-acetyllactosaminide beta-1,3-N-acetylglucosaminyltransferase: B3GNT2.
* VI2Fuc-nLc6 => (Gal)3 (Glc)1 (GlcNAc)2 (LFuc)2 (Cer)1. GDP-L-fucose + VI2Fuc-nLc6 <=> GDP + G00081 (R06076, EC 2.4.1.152). Catalysed by 4-galactosyl-N-acetylglucosaminide 3-alpha-L-fucosyltransferase: FUT9 (141466703).
* (Gal)3 (Glc)1 (GlcNAc)2 (LFuc)2 (Cer)1 => Trifucosyl Lewis y. GDP-L-fucose + G00081 <=> GDP + Trifucosyl Lewis y (R06227, EC 2.4.1.152). Catalysed by 4-galactosyl-N-acetylglucosaminide 3-alpha-L-fucosyltransferase: FUT9.
* nLc6Cer => VI3NeuAc-nLc6Cer. CMP-N-acetylneuraminate + nLc6Cer <=> CMP + VI3NeuAc-nLc6Cer (R06037, EC 2.4.3.6). Catalysed by N-acetyllactosaminide alpha-2,3-sialyltransferase (sialyltransferase 10): ST3GAL6 (141463058).
* nLc6Cer => V3Fuc-nLc6Cer. GDP-L-fucose + nLc6Cer <=> GDP + V3Fuc-nLc6Cer (R06038, EC 2.4.1.152). Catalysed by 4-galactosyl-N-acetylglucosaminide 3-alpha-L-fucosyltransferase: FUT9.
* V3Fuc-nLc6Cer => V3Fuc,III3Fuc-nLc6Cer. GDP-L-fucose + V3Fuc-nLc6Cer <=> GDP + V3Fuc,III3Fuc-nLc6Cer (R06221, EC 2.4.1.152). Catalysed by 4-galactosyl-N-acetylglucosaminide 3-alpha-L-fucosyltransferase: FUT9.
* nLc6Cer => III3Fuc-nLc6Cer. GDP-L-fucose + nLc6Cer <=> GDP + III3Fuc-nLc6Cer (R06230, EC 2.4.1.152). Catalysed by 4-galactosyl-N-acetylglucosaminide 3-alpha-L-fucosyltransferase: FUT9.
* IV2Fuc-nLc4Cer => III3,IV2Fuc-nLc4Cer. GDP-L-fucose + IV2Fuc-nLc4Cer <=> GDP + III3,IV2Fuc-nLc4Cer (R06095, EC 2.4.1.152). Catalysed by 4-galactosyl-N-acetylglucosaminide 3-alpha-L-fucosyltransferase: FUT9.
* Paragloboside => III3Fuc-nLc4Cer. GDP-L-fucose + Paragloboside <=> GDP + III3Fuc-nLc4Cer (R06025, EC 2.4.1.152). Catalysed by 4-galactosyl-N-acetylglucosaminide 3-alpha-L-fucosyltransferase: FUT9.
* Paragloboside => Sialyl-3-paragloboside. CMP-N-acetylneuraminate + Paragloboside <=> CMP + Sialyl-3-paragloboside (R06026, EC 2.4.3.6). Catalysed by N-acetyllactosaminide alpha-2,3-sialyltransferase (sialyltransferase 10): ST3GAL6.
* Sialyl-3-paragloboside => 3',8'-LD1. CMP-N-acetylneuraminate + Sialyl-3-paragloboside <=> CMP + 3',8'-LD1 (R06032, EC 2.4.3.8). Catalysed by alpha-N-acetylneuraminate alpha-2,8-sialyltransferase (sialyltransferase 8A): ST8SIA1 (141479584).
* Paragloboside => IV4Gala-nLc4-Cer. UDP-D-galactose + Paragloboside <=> UDP + IV4Gala-nLc4-Cer (R11375, EC 2.4.1.228). Catalysed by lactosylceramide 4-alpha-galactosyltransferase: 141479415.
* nLc8Cer => (Gal)4 (Glc)1 (GlcNAc)3 (LFuc)1 (Cer)1. GDP-L-fucose + nLc8Cer <=> GDP + G00084 (R06039, EC 2.4.1.152). Catalysed by 4-galactosyl-N-acetylglucosaminide 3-alpha-L-fucosyltransferase: FUT9.
* (Gal)4 (Glc)1 (GlcNAc)3 (LFuc)1 (Cer)1 => (Gal)4 (Glc)1 (GlcNAc)3 (LFuc)2 (Cer)1. GDP-L-fucose + G00084 <=> GDP + G00085 (R06222, EC 2.4.1.152). Catalysed by 4-galactosyl-N-acetylglucosaminide 3-alpha-L-fucosyltransferase: FUT9.
* (Gal)4 (Glc)1 (GlcNAc)3 (LFuc)2 (Cer)1 => (Gal)4 (Glc)1 (GlcNAc)3 (LFuc)3 (Cer)1. GDP-L-fucose + G00085 <=> GDP + G00086 (R06224, EC 2.4.1.152). Catalysed by 4-galactosyl-N-acetylglucosaminide 3-alpha-L-fucosyltransferase: FUT9.

## Modules complete in this genome
* Glycosphingolipid biosynthesis, lacto-series, LacCer => Lc4Cer (M00070)
* Glycosphingolipid biosynthesis, neolacto-series, LacCer => nLc4Cer (M00071)
